AGORA2 Prevotella maculosa OT 289: Citric acid cycle
Organism: Prevotella maculosa OT 289
13 reactions and 11 genes.
Reactions are grouped by the subsystem they have in other AGORA2 strains.

1. aconitase (half-reaction A, Citrate hydro-lyase), EC 4.2.1.3
   Citrate <=> cis-Aconitate + H2O  (cytoplasm)
   Genes: HMPREF9944_RS11260 and unknown gene

2. aconitase (half-reaction B, Isocitrate hydro-lyase), EC 4.2.1.3
   cis-Aconitate + H2O <=> Isocitrate  (cytoplasm)
   Genes: HMPREF9944_RS11260 and unknown gene

3. Oxaloacetate synthase, reversible, EC 2.3.3.1, 2.3.3.3, 4.1.3.7
   Citrate + CoA + H+ <=> Acetyl-CoA + H2O + Oxaloacetate  (cytoplasm)
   Genes: HMPREF9944_RS11265

4. Malate Dehydrogenase, EC 1.1.1.299, 1.1.1.37
   L-malate + NAD+ <=> H+ + NADH + Oxaloacetate  (cytoplasm)
   Genes: HMPREF9944_RS06680

5. phosphoenolpyruvate carboxykinase, EC 4.1.1.49
   ATP + Oxaloacetate => ADP + CO2 + Phosphoenolpyruvate  (cytoplasm)
   Genes: HMPREF9944_RS03025

6. 2-oxoglutarate synthase (rev), EC 1.2.7.3
   CO2 + Reduced ferredoxin + Succinyl-CoA <=> 2-Oxoglutarate + CoA + Oxidized ferredoxin + H+  (cytoplasm)
   Genes: HMPREF9944_RS04975 or HMPREF9944_RS04965 or HMPREF9944_RS04970 or HMPREF9944_RS04980

7. succinate dehyrdogenase, EC 1.3.99.1
   FADH2 + Ubiquinone-8 <=> FAD + Ubiquinol-8  (cytoplasm)
   Genes: HMPREF9944_RS02935 and HMPREF9944_RS02930

8. fumarate reductase, EC 1.3.99.1
   Fumarate + Menaquinol 8 => Menaquinone 8 + Succinate  (cytoplasm)
   Genes: HMPREF9944_RS02930 or (HMPREF9944_RS02935 and HMPREF9944_RS02930)

9. succinate dehydrogenase, EC 1.3.5.2
   FAD + Succinate <=> FADH2 + Fumarate  (cytoplasm)
   Genes: HMPREF9944_RS02930 and HMPREF9944_RS02935 and unknown gene

10. fumarate reductase, EC 1.3.99.1
   2-Demethylmenaquinol 8 + Fumarate => 2-Demethylmenaquinone 8 + Succinate  (cytoplasm)
   Genes: HMPREF9944_RS02930 or (HMPREF9944_RS02935 and HMPREF9944_RS02930)

11. succinate dehydrogenase (irreversible), EC 1.3.5.2
   Ubiquinone-8 + Succinate => Fumarate + Ubiquinol-8  (cytoplasm)
   Genes: HMPREF9944_RS02930 or (HMPREF9944_RS02930 and HMPREF9944_RS02935)

12. fumarate reductase, EC 1.3.99.1
   Fumarate + Ubiquinol-8 => Ubiquinone-8 + Succinate  (cytoplasm)

13. Fumarase, EC 4.2.1.2
   Fumarate + H2O <=> L-malate  (cytoplasm)
   Genes: HMPREF9944_RS06690